Organism: Sequoiadendron giganteum
Source: MapMan bin assignment (PLAZA 5.0)

Lamin-like protein (3):
SEGI_02593, SEGI_18919, SEGI_31543

Regulatory factor (1):
SEGI_01307

Regulatory factor (1):
SEGI_32465

MapMan bin: Cytoskeleton organisation > nuclear dynamics > nuclear shape determination
Identifier: 20.4.3
Parent bin: Cytoskeleton organisation > nuclear dynamics
Child terms with annotated genes: Cytoskeleton organisation > nuclear dynamics > nuclear shape determination > lamin-like protein (CRWN) (3); Cytoskeleton organisation > nuclear dynamics > nuclear shape determination > regulatory factor (NEAP) (1); Cytoskeleton organisation > nuclear dynamics > nuclear shape determination > regulatory factor (SUN3/4/5) (1)
